A KEGG organism pathway
Organism: Alteromonas marina (Prokaryotes > Bacteria > other Gammaproteobacteria > Alteromonas)
Derived from the reference map by orthology, which does not show that the pathway is active here.
Only part of this genome's gene assignments is listed here.

[Reactions]
- 1,3,4,6-Tetrachloro-1,4-cyclohexadiene => 2,4,5-Trichloro-2,5-cyclohexadiene-1-ol. 1,3,4,6-Tetrachloro-1,4-cyclohexadiene + H2O <=> 2,4,5-Trichloro-2,5-cyclohexadiene-1-ol + Hydrochloric acid (R05369, EC 3.8.1.5). Catalysed by haloalkane dehalogenase: ACI7YQ_08165.
- 2,4,5-Trichloro-2,5-cyclohexadiene-1-ol => 2,5-Dichloro-2,5-cyclohexadiene-1,4-diol. 2,4,5-Trichloro-2,5-cyclohexadiene-1-ol + H2O <=> 2,5-Dichloro-2,5-cyclohexadiene-1,4-diol + Hydrochloric acid (R05370, EC 3.8.1.5). Catalysed by haloalkane dehalogenase: ACI7YQ_08165.
- Chloroacetic acid => Glycolate. Chloroacetic acid + H2O <=> Glycolate + Hydrochloric acid (R05287, EC 3.8.1.2). Catalysed by 2-haloacid dehalogenase: ACI7YQ_01475, ACI7YQ_08025.
- beta-1,2,3,4,5,6-Hexachlorocyclohexane => beta-2,3,4,5,6-Pentachlorocyclohexanol. beta-1,2,3,4,5,6-Hexachlorocyclohexane + H2O <=> beta-2,3,4,5,6-Pentachlorocyclohexanol + Hydrochloric acid (R07669, EC 3.8.1.5). Catalysed by haloalkane dehalogenase: ACI7YQ_08165.
- beta-2,3,4,5,6-Pentachlorocyclohexanol => beta-2,3,5,6-Tetrachloro-1,4-cyclohexanediol. beta-2,3,4,5,6-Pentachlorocyclohexanol + H2O <=> beta-2,3,5,6-Tetrachloro-1,4-cyclohexanediol + Hydrochloric acid (R07670, EC 3.8.1.5). Catalysed by haloalkane dehalogenase: ACI7YQ_08165.

Name of this pathway: Chlorocyclohexane and chlorobenzene degradation - Alteromonas marina
KEGG pathway amab00361
Class: Metabolism > Xenobiotics biodegradation and metabolism
